AMP biosynthesis via salvage pathway in Ophiocordyceps australis

Class: Purine metabolism. Proteins placed by automatic annotation (unreviewed entries).

Sub-pathway: AMP from adenine
Step 1 of 1: adenine phosphoribosyltransferase (EC 2.4.2.7). Genes: CDD81_1301 (A0A2C5X851), CDD82_2584 (A0A2C5XVN4)
  AMP + diphosphate = 5-phospho-alpha-D-ribose 1-diphosphate + adenine [RHEA:16609]

Sub-pathway: AMP from adenosine
Step 1 of 1: adenosine kinase (EC 2.7.1.20). Genes: CDD81_6179 (A0A2C5Y3F5), CDD82_5140 (A0A2C5ZS81)
  adenosine + ATP = AMP + ADP + H(+) [RHEA:20824]
